A KEGG organism pathway
Organism: Geoalkalibacter subterraneus (Prokaryotes > Bacteria > Thermodesulfobacteriota > Geoalkalibacter)
Projected from a reference pathway through KEGG orthologs, so not all of it need apply to this organism.

[Reactions]
* 2,4-Diamino-6-nitrotoluene <=> 2,4-Diamino-6-hydroxylaminotoluene (R08034, EC 1.12.99.6, 1.2.7.4). Catalysed by anaerobic carbon-monoxide dehydrogenase iron sulfur subunit: GSUB_09750; anaerobic carbon-monoxide dehydrogenase catalytic subunit: GSUB_09760; hydrogenase large subunit: GSUB_15850; hydrogenase small subunit: GSUB_15855.

Name of this pathway: Nitrotoluene degradation - Geoalkalibacter subterraneus
KEGG pathway gsb00633
Class: Metabolism > Xenobiotics biodegradation and metabolism
